Organism: Terriglobus roseus DSM 18391. Proteins placed by automatic annotation (unreviewed entries).

Member: pyridoxal 5'-phosphate synthase (glutamine hydrolyzing) (EC 4.3.3.6); glutaminase (EC 3.5.1.2). Genes: pdxT (Terro_1963, I3ZH72)
  aldehydo-D-ribose 5-phosphate + D-glyceraldehyde 3-phosphate + L-glutamine = pyridoxal 5'-phosphate + L-glutamate + phosphate + 3 H2O + H(+) [RHEA:31507]
  L-glutamine + H2O = L-glutamate + NH4(+) [RHEA:15889]

Pathway: pyridoxal 5'-phosphate biosynthesis (cofactor biosynthesis) in Terriglobus roseus DSM 18391.
